Pyrimidine catabolism in Herbaspirillum autotrophicum IAM 14942
Subsystem of EMBL GEMs Herbaspirillum autotrophicum IAM 14942, a genome-scale metabolic model of Herbaspirillum autotrophicum IAM 14942. It holds 3 reactions and 1 gene.
The model file names no subsystems; reactions are grouped by the subsystem or pathway that their identifiers have in BiGG, VMH, KEGG or MetaCyc, so a group may be only a fragment of its pathway.

1. Dihydropyrimidinase (5,6-dihydrouracil), EC 3.5.2.2
   5,6-dihydrouracil + H2O -> H+ + N-Carbamoyl-beta-alanine  (cytosol)

2. B-ureidopropionase, EC 3.5.1.6
   2 H+ + H2O + N-Carbamoyl-beta-alanine -> Beta-Alanine + CO2 + Ammonium  (cytosol)
   Genes: WP_050461055.1

3. Dihydrouracil dehydrogenase (NADP), EC 1.3.1.2
   5,6-dihydrouracil + NADP+ <-> H+ + NADPH + Uracil  (cytosol)